Organism: Brenthis ino. Proteins placed by automatic annotation (unreviewed entries).

Member: sulfate adenylyltransferase (EC 2.7.7.4). Genes: BINO364_LOCUS14099 (A0A8J9VWC8)
  sulfate + ATP + H(+) = adenosine 5'-phosphosulfate + diphosphate [RHEA:18133]

Pathway: sulfate assimilation (sulfur metabolism) in Brenthis ino.
